Organism: Bhargavaea ginsengi. Proteins placed by automatic annotation (unreviewed entries).

Sub-pathway: 1-deoxy-D-xylulose 5-phosphate from D-glyceraldehyde 3-phosphate and pyruvate
Step 1 of 1: 1-deoxy-D-xylulose-5-phosphate synthase (EC 2.2.1.7). Genes: dxs (SAMN04488127_1230, A0A1H6WRJ6)
  D-glyceraldehyde 3-phosphate + pyruvate + H(+) = 1-deoxy-D-xylulose 5-phosphate + CO2 [RHEA:12605]

Pathway: 1-deoxy-D-xylulose 5-phosphate biosynthesis (metabolic intermediate biosynthesis) in Bhargavaea ginsengi.
